Organism: Corynebacterium falsenii. Proteins placed by automatic annotation (unreviewed entries).

Other members. Genes: D3M95_01620 (A0A418QAD1)

Pathway: phytoene biosynthesis (carotenoid biosynthesis) in Corynebacterium falsenii.
